Path2Models BMID000000142304: alpha-Linolenic acid metabolism
Organism: Thielavia terrestris (strain ATCC 38088 / NRRL 8126)
2 reactions and 2 genes.
The model assigns no subsystems; reactions are grouped by the KEGG pathway of their KEGG reaction, so a group may be only a fragment of its pathway. Arrows are two-way because the pipeline did not curate directions.

reaction | equation | compartment | EC | gene rule | PMID
R07859 | alpha-linolenate + 1-acylglycerophosphocholine <-> a 1,2-diacyl-sn-glycero-3-phosphocholine + H2O | intracellular | 3.1.1.4 | THITE_2115438 or THITE_2116976 | -
R07860 | 2-acylglycerophosphocholine + alpha-linolenate <-> a 1,2-diacyl-sn-glycero-3-phosphocholine + H2O | intracellular | 3.1.1.32 | THITE_2115438 or THITE_2116976 | -